Thiamine biosynthesis in Cupidesulfovibrio liaohensis KPS

Genome GCF_031326125.1 (Thermodesulfobacteriota); 8 of 11 orthologous groups present.

- ThiC, 4-amino-2-methyl-5-hydroxymethylpyrimidine (HMP) synthase ThiC (COG0422; EC 4.1.99.17): KPS_RS01540 (WP_309541748.1, 429 aa)
  5-amino-1-(5-phospho-beta-D-ribosyl)imidazole + S-adenosyl-L-methionine = 4-amino-2-methyl-5-(phosphooxymethyl)pyrimidine + CO + 5'-deoxyadenosine + formate + L-methionine + 3 H(+)
- ThiD, Hydroxymethylpyrimidine/phosphomethylpyrimidine kinase (COG0351; EC 2.7.1.49;EC 2.7.4.7): KPS_RS08285 (WP_309542856.1, 281 aa)
  4-amino-5-hydroxymethyl-2-methylpyrimidine + ATP = 4-amino-2-methyl-5-(phosphooxymethyl)pyrimidine + ADP + H(+); 4-amino-2-methyl-5-(phosphooxymethyl)pyrimidine + ATP = 4-amino-2-methyl-5-(diphosphooxymethyl)pyrimidine + ADP
- ThiS, Sulfur carrier protein ThiS (COG2104): KPS_RS04945 (WP_012611949.1, 66 aa), KPS_RS10990 (WP_309540310.1, 75 aa)
- ThiE, Thiamine monophosphate synthase (COG0352; EC 2.5.1.3): KPS_RS04925 (WP_309542318.1, 217 aa), KPS_RS17270 (WP_167124632.1, 216 aa)
  (1) 2-[(2R,5Z)-2-carboxy-4-methylthiazol-5(2H)-ylidene]ethyl phosphate + 4-amino-2-methyl-5-(diphosphooxymethyl)pyrimidine + 2 H(+) = thiamine phosphate + CO2 + diphosphate. (2) 2-(2-carboxy-4-methylthiazol-5-yl)ethyl phosphate + 4-amino-2-methyl-5-(diphosphooxymethyl)pyrimidine + 2 H(+) = thiamine phosphate + CO2 + diphosphate. (3) 4-methyl-5-(2-phosphooxyethyl)-thiazole + 4-amino-2-methyl-5-(diphosphooxymethyl)pyrimidine + H(+) = thiamine phosphate + diphosphate
- ThiG, Thiazole synthase ThiGH, ThiG subunit (COG2022; EC 2.8.1.10): KPS_RS04940 (WP_309542321.1, 266 aa)
  [ThiS sulfur-carrier protein]-C-terminal-Gly-aminoethanethioate + 2-iminoacetate + 1-deoxy-D-xylulose 5-phosphate = [ThiS sulfur-carrier protein]-C-terminal Gly-Gly + 2-[(2R,5Z)-2-carboxy-4-methylthiazol-5(2H)-ylidene]ethyl phosphate + 2 H2O + H(+)
- ThiH, 2-iminoacetate synthase ThiH (COG1060; EC 4.1.99.19): KPS_RS04935 (WP_309542320.1, 422 aa), KPS_RS07300 (WP_309542696.1, 387 aa), KPS_RS07305 (WP_309542697.1, 384 aa)
  L-tyrosine + S-adenosyl-L-methionine + NADPH = 2-iminoacetate + 4-methylphenol + 5'-deoxyadenosine + L-methionine + NADP(+)
- ThiL, Thiamine monophosphate kinase (COG0611; EC 2.7.4.16): KPS_RS11045 (WP_309540317.1, 364 aa)
  thiamine phosphate + ATP = thiamine diphosphate + ADP
- ThiM, Hydroxyethylthiazole kinase (COG2145; EC 2.7.1.50): KPS_RS17265 (WP_309541348.1, 267 aa)
  5-(2-hydroxyethyl)-4-methylthiazole + ATP = 4-methyl-5-(2-phosphooxyethyl)-thiazole + ADP + H(+)
Not found in this genome: ThiI (COG0301), ThiN (COG1564), ThiR (COG1992)
